Tetrahydrofolate biosynthesis in Novosphingobium ginsenosidimutans

Class: Cofactor biosynthesis. Proteins placed by automatic annotation (unreviewed entries).

Sub-pathway: 5,6,7,8-tetrahydrofolate from 7,8-dihydrofolate
Step 1 of 1: dihydrofolate reductase (EC 1.5.1.3). Genes: FRF71_06730 (A0A5B8S3H6)
  (6S)-5,6,7,8-tetrahydrofolate + NADP(+) = 7,8-dihydrofolate + NADPH + H(+) [RHEA:15009]

Not placed at a step:
Other members. Genes: folK (FRF71_03610, A0A5B8S1B4)
